Pathway: beta-Alanine metabolism - Methanococcoides burtonii
KEGG pathway mbu00410
Organism: Methanococcoides burtonii (Prokaryotes > Archaea > Methanobacteriota > Methanococcoides)
The steps and any description are KEGG's general ones. This genome's genes are matched to them by orthology.
Class: Metabolism > Metabolism of other amino acids

## Reactions
  beta-Alanine => D-4'-Phosphopantothenate. ATP + (R)-4-Phosphopantoate + beta-Alanine <=> AMP + Diphosphate + D-4'-Phosphopantothenate (R09379, EC 6.3.2.36). Catalysed by 4-phosphopantoate---beta-alanine ligase: Mbur_1184.
  L-Aspartate => beta-Alanine. L-Aspartate <=> beta-Alanine + CO2 (R00489, EC 4.1.1.11). Catalysed by tyrosine decarboxylase / aspartate 1-decarboxylase: Mbur_1732.
